Organism: Cytospora chrysosperma. Proteins placed by automatic annotation (unreviewed entries).

Other members. Genes: VSDG_09394 (A0A423VBS9), VSDG_00309 (A0A423WP87)

Pathway: biotin biosynthesis (cofactor biosynthesis) in Cytospora chrysosperma.
